Organism: Rattus norvegicus (translated from human by orthology)
Evidence: text mining, prediction, high-throughput screens or automatic expansion of pathway diagrams; not curated as such by hand

Text-mined or predicted regulation:
Transcription factors without a cited paper, each regulates transcription of [this gene product]: A0A8I5ZMQ8, Esr1, Fos, Hnf4a, Mitf, Tfap2c, Tp53 [PAZAR, DoRothEA confidence D]; A6IXY6, Mef2a [ENCODE-proximal]; A6JMJ5, A6JX14, Etv4, Mbd1, Nfkb2, Rxra, Satb1, Sox13 [ReMap, DoRothEA confidence D]; Foxa1 [ENCODE-proximal, PAZAR, DoRothEA confidence D]; Gata3 [JASPAR, PAZAR, DoRothEA confidence C]

Target: Rmdn2
Identifier: Q498D5
Protein name: Regulator of microtubule dynamics protein 2